Organism: Miscanthus sinensis
Source: MapMan bin assignment (PLAZA 5.0)

Genes assigned to this bin (4):
Misin11G209900, Misin12G206400, Misin11G209800, Misin12G206500

MapMan bin: Lipid metabolism > lipid degradation > fatty acid degradation > auxiliary degradation activities > dienoyl-CoA reductase
Identifier: 5.7.3.5.3
Parent bin: Lipid metabolism > lipid degradation > fatty acid degradation > auxiliary degradation activities
